Prephenate biosynthesis in Ophiobolus disseminans

Class: Metabolic intermediate biosynthesis. Proteins placed by automatic annotation (unreviewed entries).

Sub-pathway: prephenate from chorismate
Step 1 of 1: chorismate mutase (EC 5.4.99.5). Genes: CC86DRAFT_346288 (A0A6A7A8I6)
  chorismate = prephenate [RHEA:13897]
